L-leucine biosynthesis in Saccharothrix espanaensis DSM 44229

Class: Amino-acid biosynthesis. Proteins placed by automatic annotation (unreviewed entries).

Sub-pathway: L-leucine from 3-methyl-2-oxobutanoate
Step 1 of 4: 2-isopropylmalate synthase (EC 2.3.3.13). Genes: leuA (BN6_02500, K0JTL9), leuA (BN6_23650, K0JZI4)
  3-methyl-2-oxobutanoate + acetyl-CoA + H2O = (2S)-2-isopropylmalate + CoA + H(+) [RHEA:21524]
Step 2 of 4: 3-isopropylmalate dehydratase (EC 4.2.1.33). Genes: leuC (BN6_71890, K0KC93), leuD (BN6_71880, K0KCV9)
  (2R,3S)-3-isopropylmalate = (2S)-2-isopropylmalate [RHEA:32287]
Step 3 of 4: 3-isopropylmalate dehydrogenase (EC 1.1.1.85). Genes: leuB (BN6_72000, K0K2G4)
  (2R,3S)-3-isopropylmalate + NAD(+) = 4-methyl-2-oxopentanoate + CO2 + NADH [RHEA:32271]
Step 4 of 4: branched-chain-amino-acid transaminase (EC 2.6.1.42). Genes: ilvE (BN6_16030, K0JSS1)
  L-leucine + 2-oxoglutarate = 4-methyl-2-oxopentanoate + L-glutamate [RHEA:18321]
  L-isoleucine + 2-oxoglutarate = (S)-3-methyl-2-oxopentanoate + L-glutamate [RHEA:24801]
  L-valine + 2-oxoglutarate = 3-methyl-2-oxobutanoate + L-glutamate [RHEA:24813]
Step 4 of 4: branched-chain-amino-acid transaminase (EC 2.6.1.42). Genes: BN6_47830 (K0K684)
  L-isoleucine + 2-oxoglutarate = (S)-3-methyl-2-oxopentanoate + L-glutamate [RHEA:24801]
  L-valine + 2-oxoglutarate = 3-methyl-2-oxobutanoate + L-glutamate [RHEA:24813]
  L-leucine + 2-oxoglutarate = 4-methyl-2-oxopentanoate + L-glutamate [RHEA:18321]
